Organism: Candidatus Viadribacter manganicus. Proteins placed by automatic annotation (unreviewed entries).

Member: glycine hydroxymethyltransferase (EC 2.1.2.1); D-alanine 2-hydroxymethyltransferase (EC 2.1.2.7). Genes: glyA (ATE48_01155, A0A1B1ADJ8)
  (6R)-5,10-methylene-5,6,7,8-tetrahydrofolate + glycine + H2O = (6S)-5,6,7,8-tetrahydrofolate + L-serine [RHEA:15481]
  (6R)-5,10-methylene-5,6,7,8-tetrahydrofolate + D-alanine + H2O = 2-methylserine + (6S)-5,6,7,8-tetrahydrofolate [RHEA:10064]
Member: methylenetetrahydrofolate reductase (NADH) (EC 1.5.1.54); methylenetetrahydrofolate reductase [NAD(P)H] (EC 1.5.1.20). Genes: ATE48_05425 (A0A1B1AFR9)
  (6S)-5-methyl-5,6,7,8-tetrahydrofolate + NAD(+) = (6R)-5,10-methylene-5,6,7,8-tetrahydrofolate + NADH + H(+) [RHEA:19821]
Member: methenyltetrahydrofolate cyclohydrolase (EC 3.5.4.9); methylenetetrahydrofolate dehydrogenase (NADP(+)) (EC 1.5.1.5). Genes: folD (ATE48_09480, A0A1B1AHU7)
  (6R)-5,10-methenyltetrahydrofolate + H2O = (6R)-10-formyltetrahydrofolate + H(+) [RHEA:23700]
  (6R)-5,10-methylene-5,6,7,8-tetrahydrofolate + NADP(+) = (6R)-5,10-methenyltetrahydrofolate + NADPH [RHEA:22812]

Pathway: tetrahydrofolate interconversion (one-carbon metabolism) in Candidatus Viadribacter manganicus.
